Organism: Cardamine hirsuta
Source: MapMan bin assignment (PLAZA 5.0)

Helicase activities (11):
CARHR021350, CARHR288950, CARHR025560, CARHR031940, CARHR274830, CARHR200450, CARHR027670, CARHR021420, CARHR084020, CARHR127740, CARHR137320

Factor (2):
CARHR137590 CARHR055450

Intron-Lariat (ILS) complex (11):
CARHR017600 CARHR069030 CARHR069330 CARHR069340 CARHR137380 CARHR142650 CARHR147400 CARHR172650 CARHR198440 CARHR203800 CARHR204430

MapMan bin: RNA processing > pre-mRNA splicing > spliceosome assembly and disassembly
Identifier: 16.2.7
Parent bin: RNA processing > pre-mRNA splicing
Child terms with annotated genes: RNA processing > pre-mRNA splicing > spliceosome assembly and disassembly > RNA helicase activities (11); RNA processing > pre-mRNA splicing > spliceosome assembly and disassembly > assembly factor (GEMIN2) (2); RNA processing > pre-mRNA splicing > spliceosome assembly and disassembly > Intron-Lariat Spliceosome (ILS) complex (11)
